L-lysine biosynthesis via DAP pathway in Thermosulfuriphilus ammonigenes

Class: Amino-acid biosynthesis. Proteins placed by automatic annotation (unreviewed entries).

Sub-pathway: (S)-tetrahydrodipicolinate from L-aspartate
Step 1 of 4: aspartate kinase (EC 2.7.2.4). Genes: G4V39_05985 (A0A6G7PVX9)
  L-aspartate + ATP = 4-phospho-L-aspartate + ADP [RHEA:23776]
Step 2 of 4: aspartate-semialdehyde dehydrogenase (EC 1.2.1.11). Genes: asd (G4V39_06135, A0A6G7PWD4)
  L-aspartate 4-semialdehyde + phosphate + NADP(+) = 4-phospho-L-aspartate + NADPH + H(+) [RHEA:24284]
Step 3 of 4: 4-hydroxy-tetrahydrodipicolinate synthase (EC 4.3.3.7). Genes: dapA (G4V39_04995, A0A6G7PVT3)
  L-aspartate 4-semialdehyde + pyruvate = (2S,4S)-4-hydroxy-2,3,4,5-tetrahydrodipicolinate + H2O + H(+) [RHEA:34171]
Step 4 of 4: 4-hydroxy-tetrahydrodipicolinate reductase (EC 1.17.1.8). Genes: dapB (G4V39_04985, A0A6G7PVF3)
  (S)-2,3,4,5-tetrahydrodipicolinate + NADP(+) + H2O = (2S,4S)-4-hydroxy-2,3,4,5-tetrahydrodipicolinate + NADPH + H(+) [RHEA:35331]
  (S)-2,3,4,5-tetrahydrodipicolinate + NAD(+) + H2O = (2S,4S)-4-hydroxy-2,3,4,5-tetrahydrodipicolinate + NADH + H(+) [RHEA:35323]

Sub-pathway: LL-2,6-diaminopimelate from (S)-tetrahydrodipicolinate (aminotransferase route)
Step 1 of 1: LL-diaminopimelate aminotransferase (EC 2.6.1.83). Genes: G4V39_04730 (A0A6G7PVB2)
  (2S,6S)-2,6-diaminopimelate + 2-oxoglutarate = (S)-2,3,4,5-tetrahydrodipicolinate + L-glutamate + H2O + H(+) [RHEA:23988]

Sub-pathway: DL-2,6-diaminopimelate from LL-2,6-diaminopimelate
Step 1 of 1: diaminopimelate epimerase (EC 5.1.1.7). Genes: dapF (G4V39_05000, A0A6G7PVP9)
  (2S,6S)-2,6-diaminopimelate = meso-2,6-diaminopimelate [RHEA:15393]

Sub-pathway: L-lysine from DL-2,6-diaminopimelate
Step 1 of 1: diaminopimelate decarboxylase (EC 4.1.1.20). Genes: lysA (G4V39_05005, A0A6G7PW44)
  meso-2,6-diaminopimelate + H(+) = L-lysine + CO2 [RHEA:15101]
